Gluconeogenesis in Fannyhessea vaginae FDAARGOS 934

Genome GCF_016026575.1 (Actinomycetota); 1 of 6 orthologous groups present.

- PpsA, Phosphoenolpyruvate synthase/pyruvate phosphate dikinase (COG0574; EC 2.7.9.1;EC 2.7.9.2): I6G91_RS02195 (WP_006302948.1, 921 aa)
  pyruvate + phosphate + ATP = phosphoenolpyruvate + AMP + diphosphate + H(+); pyruvate + ATP + H2O = phosphoenolpyruvate + AMP + phosphate + 2 H(+)
Not found in this genome: PckA (COG1866), PckG (COG1274), Fbp (COG0158), FbpC (COG3855), SuhB (COG0483)
